EMBL GEMs Lactobacillus curieae CCTCC M 2011381, a genome-scale metabolic model of Lactobacillus curieae CCTCC M 2011381: subsystems with one or two reactions
The model file names no subsystems; reactions are grouped by the subsystem or pathway that their identifiers have in BiGG, VMH, KEGG or MetaCyc, so a group may be only a fragment of its pathway.

PHAs Metabolism
1. 3 Hydroxyacyl ACPCoA Transacylase (3HAACOAT60)
   (R)-3-Hydroxyhexanoyl-[acyl-carrier protein] + Coenzyme A <=> Acyl carrier protein + (R)-Hydroxyhexanoyl-CoA  (cytosol)
2. 3R  3 Hydroxyacyl CoANADP oxidoreductase (RHACOAR60), EC 1.1.1.36
   3-Oxohexanoyl-CoA + H+ + Nicotinamide adenine dinucleotide phosphate - reduced <=> Nicotinamide adenine dinucleotide phosphate + (R)-Hydroxyhexanoyl-CoA  (cytosol)

Benzoate degradation
1. 3-oxoadipyl-CoA thiolase (3OXCOAT), EC 2.3.1.174
   Coenzyme A + 3-Oxoadipyl-CoA => Acetyl-CoA + Succinyl-CoA  (cytosol)
   Genes: WP_078256917.1

Pyruvate Met
1. Acylphosphatase (2) (ACYP_2), EC 3.6.1.7
   Acetyl phosphate + H2O => Acetate + H+ + Phosphate  (cytosol)
   Genes: WP_035167306.1

Nucleotides
1. Adenylate kinase (d form) (ADKd)
   DAMP + DATP <=> 2 DADP  (cytosol)
   Genes: WP_035168189.1

Purine metabolism (De novo)
1. Phosphoribosylaminoimidazole carboxylase  ATP dependent (AIRC1)
   5-amino-1-(5-phospho-D-ribosyl)imidazole + ATP + CO2 + H2O => 5-amino-1-(5-phospho-D-ribosyl)imidazole-4-carboxylate + ADP + 2 H+ + Phosphate  (cytosol)
   Genes: WP_035166385.1 and WP_035166386.1

TCA cycle
1. Pyruvate dehydrogenase (dihydrolipoamide dehydrogenase) reversible (PDHcr), EC 1.8.1.4
   Nicotinamide adenine dinucleotide + Dihydrolipoamide => H+ + Nicotinamide adenine dinucleotide - reduced + Lipoamide  (cytosol)
   Genes: WP_035168503.1
2. Oxoglutarate dehydrogenase (lipoamide) (AKGDa), EC 1.2.4.2
   2-Oxoglutarate + H+ + Lipoamide <=> CO2 + S Succinyldihydrolipoamide  (cytosol)

Glycerolipid metabolism
1. Alcohol dehydrogenase  glycerol  NADP (ALCD19y), EC 1.1.1.72
   D-Glyceraldehyde + H+ + Nicotinamide adenine dinucleotide phosphate - reduced => Glycerol + Nicotinamide adenine dinucleotide phosphate  (cytosol)
   Genes: WP_035166662.1
2. Dihydroxyacetone kinase (DHAK), EC 2.7.1.29
   ATP + Dihydroxyacetone => ADP + Dihydroxyacetone phosphate + H+  (cytosol)
   Genes: WP_035168238.1

Redox Metabolism
1. Aldehyde dehydrogenase  formaldehyde  NAD (ALDD1), EC 1.2.1.46
   Formaldehyde + H2O + Nicotinamide adenine dinucleotide => Formate + 2 H+ + Nicotinamide adenine dinucleotide - reduced  (cytosol)
   Genes: WP_035167888.1

Ubiquinone Biosynthesis
1. S-adenosylmethione:2-demthylmenaquinone methyltransferase (menaquinone 8) (AMMQT8)
   2-Demethylmenaquinone 8 + S-Adenosyl-L-methionine + H+ => S-Adenosyl-L-homocysteine + Menaquinol 8  (cytosol)

Phenylalanine, tyrosine and tryptophan biosynthesis
1. Anthranilate synthase 2 (ANS2), EC 4.1.3.27
   Chorismate + Ammonium => Anthranilate + H+ + H2O + Pyruvate  (cytosol)
   Genes: WP_035166562.1 and WP_035166563.1

Sulfur metabolism
1. Adenosine 5'-phosphosulfate reductase; (APSR), EC 1.8.4.10
   Adenosine 5'-phosphosulfate + Reduced thioredoxin => AMP + 2 H+ + Sulfite + Oxidized thioredoxin  (cytosol)

ATP-driven transport
1. L-arginine transport via ABC system (ARGabc), EC 3.6.3.21
   ATP [cytosol] + H2O [cytosol] + L-Arginine [extracellular space] => ADP [cytosol] + L-Arginine [cytosol] + H+ [cytosol] + Phosphate [cytosol]
   Genes: WP_035166808.1 and WP_035166936.1 and WP_035166938.1
2. L-lysine transport via ABC system (LYSabc), EC 3.6.3.21
   ATP [cytosol] + H2O [cytosol] + L-Lysine [extracellular space] => ADP [cytosol] + H+ [cytosol] + L-Lysine [cytosol] + Phosphate [cytosol]
   Genes: WP_035168141.1

ARG transport
1. Arginine/ornithine antiporter (ARGORNt7)
   Ornithine [cytosol] + L-Arginine [extracellular space] <=> L-Arginine [cytosol] + Ornithine [extracellular space]
   Genes: WP_035166116.1

Aromatic Compounds Degradation, B Ketoadipate pathway
1. Benzoate 1,2-dioxygenase (BZ12DOX), EC 1.14.12.10
   H+ + Nicotinamide adenine dinucleotide - reduced + O2 + Benzoate => Nicotinamide adenine dinucleotide + Cis-1,2-Dihydroxycyclohexa-3,5-diene-1-carboxylate  (cytosol)
2. 1,2-dihydrodihydroxybenzoate dehydrogenase (BZDIOLDH), EC 1.3.1.25
   Nicotinamide adenine dinucleotide + Cis-1,2-Dihydroxycyclohexa-3,5-diene-1-carboxylate => CO2 + Nicotinamide adenine dinucleotide - reduced + Catechol  (cytosol)

Nitrogen metabolism
1. Carbamate kinase (CBMKr), EC 2.7.2.2
   ATP + CO2 + Ammonium <=> ADP + Carbamoyl phosphate + 2 H+  (cytosol)
   Genes: WP_035166119.1 or WP_035166258.1
2. Nitric Oxide reductase (cytochrome b) periplasmic (NORZpp)
   Menaquinol 8 [cytosol] + 2 Nitric oxide [periplasm] => Menaquinone 8 [cytosol] + H2O [periplasm] + Nitrous oxide [periplasm]
   Genes: WP_035165773.1

Cellulose Metabolism
1. Celluase (CELASE2)
   2 H2O + Cellulose (n=6 repeating units) => 3 Cellobiose  (cytosol)

Purine metabolism
1. Deoxyadenosine kinase (DADNK), EC 2.7.1.76
   ATP + Deoxyadenosine => ADP + DAMP + H+  (cytosol)
   Genes: WP_035168144.1

Other Amino Acid Metabolism
1. D amino acid oxidase (DALAOX), EC 1.4.3.3
   D-Alanine + H2O + O2 => Hydrogen peroxide + Ammonium + Pyruvate  (cytosol)
   Genes: WP_035167153.1

Phenylacetyl-CoA pathway
1. 1,2-Dihydroxy-1,2-dihydrophenylacetyl-CoA Hydratase/Isomerase/Ketothiolase complex (DHPACCOAHIT)
   Coenzyme A + 2 H2O + 1,2-Dihydroxy-1,2-dihydrophenylacetyl-CoA => (3S)-3-Hydroxyadipyl-CoA + Acetyl-CoA + H+ + H2  (cytosol)

Polyprenyl Metabolism
1. Decaprenyl synthase (DPPS), EC 2.5.1.91
   Farnesyl diphosphate + 7 Isopentenyl diphosphate => 7 Diphosphate + All trans Decaprenyl diphosphate  (cytosol)
2. Undecaprenyl-diphosphate synthase (UDPDPS)
   Isopentenyl diphosphate + All trans Decaprenyl diphosphate => Diphosphate + Undecaprenyl diphosphate  (cytosol)
   Genes: WP_035167012.1

Fatty acid synthesis
1. Fatty acid biosynthesis (n-C20:0) (FASC200ACP)
   3 H+ + Malonyl-[acyl-carrier protein] + 2 Nicotinamide adenine dinucleotide phosphate - reduced + Octadecanoyl-ACP (n-C18:0ACP) => Acyl carrier protein + CO2 + H2O + 2 Nicotinamide adenine dinucleotide phosphate + Eicosanoyl-ACP (n-C20:0)  (cytosol)

Phosphate and sulfur
1. FmnRD dependent monooxygenase  methanesulfonate (FDMO_1)
   Methanesulfonate + O2 + Flavin mononucleotide reduced => Formaldehyde + FMN + H+ + H2O + Sulfite  (cytosol)

Energy Metabolism
1. Quinon:iron(III) oxidoreductase (FERIRDe)
   2 Fe3+ [extracellular space] + Ubiquinol [cytosol] => 2 Fe2+ [extracellular space] + 2 H+ [extracellular space] + Ubiquinone [cytosol]
2. NAD:FAD oxidoreductase (NADFADOR)
   Flavin adenine dinucleotide reduced + 2 Nicotinamide adenine dinucleotide + Ferredoxin (reduced form 4:2) <=> Flavin adenine dinucleotide oxidized + 2 Nicotinamide adenine dinucleotide - reduced + Ferredoxin (oxidized form 4:2)  (cytosol)

Glycine, serine and threonine metabolism
1. Glycine-cleavage complex (GCCa), EC 1.4.4.2
   Glycine + H+ + Lipoylprotein => CO2 + S Aminomethyldihydrolipoylprotein  (cytosol)
2. 2-Oxobutanoate dehydrogenase, cytosolic (OBDHc)
   2-Oxobutanoate + Coenzyme A + Nicotinamide adenine dinucleotide => CO2 + Nicotinamide adenine dinucleotide - reduced + Propanoyl-CoA  (cytosol)

One carbon pool by folate
1. Glycine cleavage complex (GCCb), EC 2.1.2.10
   5,6,7,8-Tetrahydrofolate + S Aminomethyldihydrolipoylprotein => 5,10-Methylenetetrahydrofolate + Ammonium + Dihydrolipolprotein  (cytosol)

Glutamate metabolism
1. Glutamine synthetase (GLNS), EC 6.3.1.2
   ATP + L-Glutamate + Ammonium => ADP + L-Glutamine + H+ + Phosphate  (cytosol)
   Genes: WP_035167270.1
2. Glutamate dehydrogenase (NADP) (GLUDy), EC 1.4.1.4
   L-Glutamate + H2O + Nicotinamide adenine dinucleotide phosphate <=> 2-Oxoglutarate + H+ + Nicotinamide adenine dinucleotide phosphate - reduced + Ammonium  (cytosol)
   Genes: WP_035166710.1

Glucan Metabolism
1. Glucan hydrolysis by beta-1,4- and beta-1,3 glucosidase (GLS)
   3 H2O + Beta-1,3/1,4-glucan (Barley, n=4, Glc beta1->3,4 Glc) => 4 D-Glucose  (cytosol)
   Genes: WP_035166337.1
2. Glucan hydrolysis by beta-1,4- and beta-1,3 glucosidase (GLS2)
   5 H2O + Beta-1,3/1,4-glucan (Barley, n=6, Glc beta1->3,4 Glc) => 6 D-Glucose  (cytosol)
   Genes: WP_035166337.1

Glyoxylate Metabolism
1. Glycerate kinase (GLYCK), EC 2.7.1.31
   ATP + (R)-Glycerate => 3-Phospho-D-glycerate + ADP + H+  (cytosol)
   Genes: WP_052127646.1

Glyoxylate and dicarboxylate metabolism
1. Glycine oxidase (GLYO1), EC 1.4.3.19, 1.4.3.3
   Glycine + H2O + O2 => Glyoxylate + Hydrogen peroxide + Ammonium  (cytosol)
   Genes: WP_035167153.1

Calvin cycle/Pentose phosphate pathway
1. Glyoxalase I; Ni-dependent (GLYOX_1), EC 4.4.1.5
   (R)-S-Lactoylglutathione <=> Reduced glutathione + Methylglyoxal  (cytosol)

Glutathione metabolism
1. Glutathione peridoxase (GTHPi), EC 1.11.1.9
   2 Reduced glutathione + Hydrogen peroxide => Oxidized glutathione + 2 H2O  (cytosol)
   Genes: WP_035165846.1

Laminarine Metabolism
1. Laminaribiase (LMN2)
   H2O + Laminaribiose => 2 D-Glucose  (cytosol)
   Genes: WP_035166337.1

Mannitol Metabolism
1. Mannitol dehydrogenase (fructose) (MNLDH2), EC 1.1.1.67
   Nicotinamide adenine dinucleotide + D-Mannitol => D-Fructose + H+ + Nicotinamide adenine dinucleotide - reduced  (cytosol)
   Genes: WP_035165768.1
2. Mannitol dehydrogenase (MNLDHr), EC 1.1.1.255
   Nicotinamide adenine dinucleotide + D-Mannitol <=> H+ + D-Mannose + Nicotinamide adenine dinucleotide - reduced  (cytosol)
   Genes: WP_035165768.1

Nicotinate and nicotinamide metabolism
1. NAPRTase (NAPRT), EC 2.4.2.11
   H+ + Nicotinate + 5-Phospho-alpha-D-ribose 1-diphosphate => Nicotinate D-ribonucleotide + Diphosphate  (cytosol)
   Genes: WP_035167703.1

NAD Metabolism
1. Nicotinamide ribonucleotide phosphohydrolase (NMNHYD), EC 3.1.3.5
   H2O + NMN => Phosphate + N Ribosylnicotinamide C11H15N2O5  (cytosol)
   Genes: WP_035166992.1
2. Purine nucleoside phosphorylase (PNP), EC 2.4.2.1
   Phosphate + N Ribosylnicotinamide C11H15N2O5 <=> H+ + Nicotinamide + Alpha-D-Ribose 1-phosphate  (cytosol)
   Genes: WP_035168236.1

Biomass and maintenance functions
1. Nucleoside-triphosphatase (ATP) (NTP1), EC 3.6.4.9
   ATP + H2O => ADP + H+ + Phosphate  (cytosol)
   Genes: WP_035167028.1 or WP_035167225.1 or WP_035168647.1
2. ATP maintenance requirement (ATPM), EC 3.6.1.15, 3.6.1.3, 3.6.1.5
   ATP + H2O => ADP + H+ + Phosphate  (cytosol)
   Genes: none (spontaneous)

Nitrite metabolism
1. NTRARz
   Nitrate + Reduced thioredoxin => H2O + Nitrite + Oxidized thioredoxin  (cytosol)
   Genes: WP_035166512.1

Amino Acid Metabolism
1. Ornithine transacetylase (ORNTAC), EC 2.3.1.35
   N2-Acetyl-L-ornithine + L-Glutamate <=> N-Acetyl-L-glutamate + Ornithine  (cytosol)
   Genes: WP_035166165.1

Phenylalanine metabolism
1. Phenylacetyl-CoA oxygenase/reductase (PHACOAOR)
   H2 + O2 + Phenylacetyl-CoA => 1,2-Dihydroxy-1,2-dihydrophenylacetyl-CoA  (cytosol)

Propanoate metabolism
1. Propionyl-CoA carboxylase (PPCOAC), EC 6.4.1.3
   ATP + Bicarbonate + Propanoyl-CoA => ADP + H+ + (S)-Methylmalonyl-CoA + Phosphate  (cytosol)

Vitamins and Cofactor Biosynthesis
1. Phosphopantothenate-cysteine ligase (PPNCL), EC 6.3.2.5
   D-4'-Phosphopantothenate + CTP + L-Cysteine => N-((R)-4-Phosphopantothenoyl)-L-cysteine + CDP + H+ + Phosphate  (cytosol)
   Genes: WP_035167234.1

Vitamin B6 metabolism
1. Pyridoxine oxidase (PYDXNO), EC 1.4.3.5
   O2 + Pyridoxine => Hydrogen peroxide + Pyridoxal  (cytosol)
   Genes: WP_035167867.1

Fructose and mannose metabolism
1. D sorbitol dehydrogenase  D fructose producing (SBTD_D2), EC 1.1.1.15
   Nicotinamide adenine dinucleotide + D-Sorbitol => D-Fructose + H+ + Nicotinamide adenine dinucleotide - reduced  (cytosol)

Secondary transporters
1. D sorbitol transport in via proton symport (SBTt2)
   H+ [extracellular space] + D-Sorbitol [extracellular space] => H+ [cytosol] + D-Sorbitol [cytosol]
   Genes: WP_035166771.1

Alanine, aspartate and glutamate metabolism
1. Serine-pyruvate aminotransferase (SPTc), EC 2.6.1.51
   Pyruvate + L-Serine <=> L-Alanine + Hydroxypyruvate  (cytosol)

Cofactor and Prosthetic Group Metabolism
1. Hydrogen peroxide reductase (thioredoxin) (THIORDXi), EC 1.11.1.16
   Hydrogen peroxide + Reduced thioredoxin => 2 H2O + Oxidized thioredoxin  (cytosol)
   Genes: WP_035166927.1 and WP_035166968.1

Thiamine metabolism
1. Thiaminase (TMN), EC 3.5.99.2
   H2O + Thiamin => 4-Amino-5-hydroxymethyl-2-methylpyrimidine + 4-Methyl-5-(2-hydroxyethyl)-thiazole + H+  (cytosol)
   Genes: WP_035166154.1

Tryptophan metabolism
1. Tryptophan transaminase (TRPTA), EC 2.6.1.27
   2-Oxoglutarate + L-Tryptophan <=> L-Glutamate + Indolepyruvate  (cytosol)
   Genes: WP_035166068.1 or WP_035166627.1

Aminosugar metabolism
1. UDP-N-acetyl-D-glucosamine 2-epimerase (Hydrolysis) (UAG2EMA), EC 5.1.3.7
   H2O + UDP-N-acetyl-D-glucosamine => N-Acetyl-D-mannosamine + H+ + UDP  (cytosol)
   Genes: WP_035168290.1

Xylan Metabolism
1. Exo-xylosidase (XYLOS2)
   2 H2O + Xylotriose <=> 3 D-Xylose  (cytosol)
   Genes: WP_035166337.1
2. Exo-xylosidase (XYLOS3)
   H2O + Xylobiose <=> 2 D-Xylose  (cytosol)
   Genes: WP_035166337.1